Regulon: Seita.1G284000 targets
Species: Setaria italica
Database: PlantRegMap
Method: promoter motif matches that lie in conserved elements or pass the FunTFBS conservation filter

Targets with a functional binding site (FunTFBS) (28):
Seita.1G018300, Seita.1G026000, Seita.1G087000, Seita.1G107900, Seita.1G255400, Seita.2G306500, Seita.2G349900, Seita.3G061200, Seita.3G171500, Seita.3G408600, Seita.4G182400, Seita.5G002300, Seita.5G116100, Seita.5G317800, Seita.6G043300, Seita.6G062100, Seita.6G145000, Seita.7G014300, Seita.7G282800, Seita.8G069000, Seita.8G152800, Seita.8G173600, Seita.8G212900, Seita.8G215900, Seita.8G246100,
Seita.9G255400, Seita.9G255500, Seita.9G270100

Targets with a motif in a conserved element (48):
Seita.1G177400, Seita.1G283900, Seita.1G376800, Seita.2G112200, Seita.2G167800, Seita.2G262800, Seita.2G298700, Seita.2G341000, Seita.2G434900, Seita.3G061700, Seita.3G064500, Seita.3G108800, Seita.3G351000, Seita.4G216400, Seita.4G251200, Seita.4G253300, Seita.5G044100, Seita.5G103400, Seita.5G266800, Seita.5G281500, Seita.5G309000, Seita.5G311000, Seita.5G377800, Seita.5G380600, Seita.6G027600,
Seita.6G083300, Seita.6G151600, Seita.7G006800, Seita.7G037500, Seita.7G058800, Seita.7G073700, Seita.7G120000, Seita.7G149600, Seita.7G185300, Seita.7G287400, Seita.7G297200, Seita.7G300700, Seita.8G012300, Seita.8G014000, Seita.8G041200, Seita.8G048800, Seita.8G081300, Seita.8G151600, Seita.9G146200, Seita.9G242200, Seita.9G342100, Seita.9G371300, Seita.9G453000
